Thiamine diphosphate biosynthesis in Tatumella ptyseos ATCC 33301

Class: Cofactor biosynthesis. Proteins placed by automatic annotation (unreviewed entries).

Sub-pathway: thiamine phosphate from 4-amino-2-methyl-5-diphosphomethylpyrimidine and 4-methyl-5-(2-phosphoethyl)-thiazole
Step 1 of 1: thiamine phosphate synthase (EC 2.5.1.3). Genes: thiE (GTPT_0317, A0A085JPP1)
  4-methyl-5-(2-phosphooxyethyl)-thiazole + 4-amino-2-methyl-5-(diphosphooxymethyl)pyrimidine + H(+) = thiamine phosphate + diphosphate [RHEA:22328]
  2-(2-carboxy-4-methylthiazol-5-yl)ethyl phosphate + 4-amino-2-methyl-5-(diphosphooxymethyl)pyrimidine + 2 H(+) = thiamine phosphate + CO2 + diphosphate [RHEA:47848]
  2-[(2R,5Z)-2-carboxy-4-methylthiazol-5(2H)-ylidene]ethyl phosphate + 4-amino-2-methyl-5-(diphosphooxymethyl)pyrimidine + 2 H(+) = thiamine phosphate + CO2 + diphosphate [RHEA:47844]

Sub-pathway: thiamine diphosphate from thiamine phosphate
Step 1 of 1: thiamine-phosphate kinase (EC 2.7.4.16). Genes: thiL (GTPT_2994, A0A085JAU1)
  thiamine phosphate + ATP = thiamine diphosphate + ADP [RHEA:15913]

Not placed at a step:
Member: tRNA uracil 4-sulfurtransferase (EC 2.8.1.4). Genes: thiI (GTPT_2989, A0A085JAT6)
  [ThiI sulfur-carrier protein]-S-sulfanyl-L-cysteine + a uridine in tRNA + 2 reduced [2Fe-2S]-[ferredoxin] + ATP + H(+) = [ThiI sulfur-carrier protein]-L-cysteine + a 4-thiouridine in tRNA + 2 oxidized [2Fe-2S]-[ferredoxin] + AMP + diphosphate [RHEA:24176]
  [ThiS sulfur-carrier protein]-C-terminal Gly-Gly-AMP + S-sulfanyl-L-cysteinyl-[cysteine desulfurase] + AH2 = [ThiS sulfur-carrier protein]-C-terminal-Gly-aminoethanethioate + L-cysteinyl-[cysteine desulfurase] + A + AMP + 2 H(+) [RHEA:43340]
Member: phosphomethylpyrimidine synthase (EC 4.1.99.17). Genes: thiC (GTPT_0316, A0A085JPP0)
  5-amino-1-(5-phospho-beta-D-ribosyl)imidazole + S-adenosyl-L-methionine = 4-amino-2-methyl-5-(phosphooxymethyl)pyrimidine + CO + 5'-deoxyadenosine + formate + L-methionine + 3 H(+) [RHEA:24840]
Member: thiazole synthase (EC 2.8.1.10). Genes: thiG (GTPT_0320, A0A085JPP4)
  [ThiS sulfur-carrier protein]-C-terminal-Gly-aminoethanethioate + 2-iminoacetate + 1-deoxy-D-xylulose 5-phosphate = [ThiS sulfur-carrier protein]-C-terminal Gly-Gly + 2-[(2R,5Z)-2-carboxy-4-methylthiazol-5(2H)-ylidene]ethyl phosphate + 2 H2O + H(+) [RHEA:26297]
Other members. Genes: thiD (GTPT_0011, A0A085JQK4)
